A KEGG organism pathway
Organism: Brachyspira hyodysenteriae ATCC 27164 (Prokaryotes > Bacteria > Spirochaetota > Brachyspira)
The steps and any description are KEGG's general ones. This genome's genes are matched to them by orthology.

Interactions and regulation (reference wiring, genes placed by orthology):
- Key: -> activation, -| inhibition, => induced expression, =| repressed expression, --- binding, -+- dissociation, ..> indirect effect, -/- lost interaction, ... state change.
- Orthophosphate is linked to BHYOB78_11345 [phoR] (relation type not given)
- BHYOB78_11345 [phoR] -> BHYOB78_11340 [phoB1] (phosphorylation)
- BHYOB78_11340 [phoB1] => BHYOB78_09715 [ALP]
- Nitrogen is linked to BHYOB78_09050 [ntrY] (relation type not given)
- the complex of BHYOB78_03555 [cheA]/BHYOB78_00710 [cheA] + BHYOB78_09640 [tsr] group (BHYOB78_09640 [tsr], BHYOB78_06845 [tsr], BHYOB78_06840 [tsr], BHYOB78_06835 [tsr], BHYOB78_07785 [tsr], BHYOB78_06990 [mcp], BHYOB78_09300 [mcp], BHYOB78_02725 [mcp], BHYOB78_10945 [mcp], BHYOB78_02730 [mcp], BHYOB78_07780 [mcp], BHYOB78_00270 [mcp], BHYOB78_07415 [mcp], BHYOB78_02145 [mcp], BHYOB78_11125 [mcp], BHYOB78_00955 [mcp], BHYOB78_00835 [mcp], BHYOB78_00600 [mcp], BHYOB78_00565 [mcp], BHYOB78_00395 [mcp], BHYOB78_09545 [mcp], BHYOB78_00265 [mcp], BHYOB78_09185 [mcp], BHYOB78_07860 [mcp], BHYOB78_02735 [mcp], BHYOB78_10955 [mcp], BHYOB78_10950 [mcp], BHYOB78_09650 [mcp], BHYOB78_07945 [mcp], BHYOB78_07450 [mcp]) + BHYOB78_12655 [cheW]/BHYOB78_04785 [cheW]/BHYOB78_00705 [cheW] -> BHYOB78_11025 [cheY]/BHYOB78_00715 [cheY]/BHYOB78_09385 [cheY]; BHYOB78_05310 [cheB]/BHYOB78_00690 [cheB] (phosphorylation)
- BHYOB78_05310 [cheB]/BHYOB78_00690 [cheB] -| BHYOB78_09640 [tsr] group (demethylation)
- BHYOB78_00700 [cheR]/BHYOB78_09380 [cheR] -> BHYOB78_09640 [tsr] group (methylation)

Genes:
- BHYOB78_11345: two-component sensor histidine kinase [K07636; EC 2.7.13.3]
- BHYOB78_11340: DNA-binding response regulator [K07658]
- BHYOB78_09715: alkaline phosphatase [K01077; EC 3.1.3.1]
- BHYOB78_00500: phosphate ABC transporter substrate-binding protein [K02040]
- BHYOB78_08695: peptidase [K04771; EC 3.4.21.107]
- BHYOB78_08580: flagellin [K02406]
- BHYOB78_11115: flagellin [K02406]
- BHYOB78_08815: flagellin [K02406]
- BHYOB78_00260: flagellin [K02406]
- BHYOB78_01235: RNA polymerase sigma factor WhiG [K02405]
- BHYOB78_08985: flagellar motor protein MotP [K02556]
- BHYOB78_05680: transporter [K07793]
- BHYOB78_05685: hypothetical protein [K07794]
- BHYOB78_05690: tricarboxylic transport TctC [K07795]
- BHYOB78_01895: chromosomal replication initiator protein DnaA [K02313]
- BHYOB78_05705: citrate lyase acyl carrier protein [K01646]
- BHYOB78_05700: citrate lyase subunit beta [K01644; EC 4.1.3.34]
- BHYOB78_05695: citrate lyase subunit alpha [K01643; EC 2.8.3.10]
- BHYOB78_02885: carbon storage regulator [K03563]
- BHYOB78_00680: glutamine synthetase [K01915; EC 6.3.1.2]
- BHYOB78_09050: two-component sensor histidine kinase [K13598; EC 2.7.13.3]
- BHYOB78_07695: acetyl-CoA acetyltransferase [K00626; EC 2.3.1.9]
- BHYOB78_02435: acetyl-CoA acetyltransferase [K00626; EC 2.3.1.9]
- BHYOB78_02480: RNA polymerase sigma-54 factor [K03092]
- BHYOB78_00700: chemotaxis protein CheR [K00575; EC 2.1.1.80]
- BHYOB78_09380: chemotaxis protein CheR [K00575; EC 2.1.1.80]
- BHYOB78_06990: chemotaxis protein [K03406]
- BHYOB78_09300: chemotaxis protein [K03406]
- BHYOB78_02725: chemotaxis protein [K03406]
- BHYOB78_10945: chemotaxis protein [K03406]
- BHYOB78_02730: chemotaxis protein [K03406]
- BHYOB78_07780: chemotaxis protein [K03406]
- BHYOB78_00270: chemotaxis protein [K03406]
- BHYOB78_07415: chemotaxis protein [K03406]
- BHYOB78_02145: histidine kinase [K03406]
- BHYOB78_11125: chemotaxis protein [K03406]
- BHYOB78_00955: chemotaxis protein [K03406]
- BHYOB78_00835: chemotaxis protein [K03406]
- BHYOB78_00600: chemotaxis protein [K03406]
- BHYOB78_00565: chemotaxis protein [K03406]
- BHYOB78_00395: chemotaxis protein [K03406]
- BHYOB78_09545: chemotaxis protein [K03406]
- BHYOB78_00265: chemotaxis protein [K03406]
- BHYOB78_09185: chemotaxis protein [K03406]
- BHYOB78_07860: chemotaxis protein [K03406]
- BHYOB78_02735: chemotaxis protein [K03406]
- BHYOB78_10955: chemotaxis protein [K03406]
- BHYOB78_10950: chemotaxis protein [K03406]
- BHYOB78_09650: chemotaxis protein [K03406]
- BHYOB78_07945: chemotaxis protein [K03406]
- BHYOB78_07450: chemotaxis protein [K03406]
- BHYOB78_09640: chemotaxis protein [K05874]
- BHYOB78_06845: chemotaxis protein [K05874]
- BHYOB78_06840: chemotaxis protein [K05874]
- BHYOB78_06835: chemotaxis protein [K05874]
- BHYOB78_07785: chemotaxis protein [K05874]
- BHYOB78_12655: chemotaxis protein CheW [K03408]
- BHYOB78_04785: chemotaxis protein CheW [K03408]
- BHYOB78_00705: chemotaxis protein CheW [K03408]
- BHYOB78_03555: chemotaxis protein CheA [K03407; EC 2.7.13.3]
- BHYOB78_00710: chemotaxis protein CheA [K03407; EC 2.7.13.3]
- BHYOB78_11025: histidine kinase [K03413]
- BHYOB78_00715: two-component system response regulator [K03413]
- BHYOB78_09385: two-component system response regulator [K03413]
- BHYOB78_05310: chemotaxis response regulator protein-glutamate methylesterase [K03412; EC 3.1.1.61, 3.5.1.44]
- BHYOB78_00690: chemotaxis response regulator protein-glutamate methylesterase [K03412; EC 3.1.1.61, 3.5.1.44]
- BHYOB78_00745: calcium-binding protein [K10914]
- BHYOB78_03895: hypothetical protein [K10914]
- BHYOB78_05960: hypothetical protein [K12340]
- BHYOB78_05230: transporter [K12340]
- BHYOB78_07590: nucleotide sugar dehydrogenase [K02472; EC 1.1.1.336]
- BHYOB78_08365: histidine kinase [K20974; EC 2.7.13.3]

Name of this pathway: Two-component system - Brachyspira hyodysenteriae ATCC 27164
KEGG pathway bhd02020
Class: Environmental Information Processing > Signal transduction

Two-component signal transduction systems enable bacteria to sense, respond, and adapt to changes in their environment or in their intracellular state. Each two-component system consists of a sensor protein-histidine kinase (HK) and a response regulator (RR). In the prototypical two-component pathway, the sensor HK phosphorylates its own conserved His residue in response to a signal(s) in the environment. Subsequently, the phosphoryl group of HK is transferred onto a specific Asp residue on the RR. The activated RR can then effect changes in cellular physiology, often by regulating gene expression. Two-component pathways thus often enable cells to sense and respond to stimuli by inducing changes in transcription.
